Methanosarcina mazei Go1
========================

Carbohydrate-active enzymes of this genome, by CAZy family (locus or protein name [GenBank protein]).
Taxonomy ID: 192952
Lineage: cellular organisms; Archaea; Methanobacteriati; Methanobacteriota; Stenosarchaea group; Methanomicrobia; Methanosarcinales; Methanosarcinaceae; Methanosarcina; Methanosarcina mazei
Glycoside Hydrolases (GH) in 7 proteins; GlycosylTransferases (GT) in 56 proteins

GH15 (2): MM0864 [AAM30560.1]; MM2225 & MM2226 (fragment) [AAM31921.1]
GH57 (2): MM0861 [AAM30557.1]; MM0862 [AAM30558.1]
GH130 (2): MM2771 [AAM32467.1]; MM2944 [AAM32640.1]
GH176 (1): MM_2827 [AAM32523.1]
GT2 (22): MM0651 [AAM30347.1]; MM0652 [AAM30348.1]; MM0653 [AAM30349.1]; MM0840 (probable fragment) [AAM30536.1]; MM1026 [AAM30722.1]; MM1121 [AAM30817.1]; MM1127 [AAM30823.1]; MM1139 [AAM30835.1]; MM1140 [AAM30836.1]; MM1141 [AAM30837.1]; MM1147 [AAM30843.1]; MM1165 (probable fragment) [AAM30861.1]; MM1183 [AAM30879.1]; MM1184 [AAM30880.1]; MM1638 [AAM31334.1]; MM1654 [AAM31350.1]; MM2102 [AAM31798.1]; MM2109 [AAM31805.1]; MM2217 [AAM31913.1]; MM2221 [AAM31917.1]; MM2223 [AAM31919.1]; MM3219 [AAM32915.1]
GT2+GTnc (1): MM2213 [AAM31909.1]
GT3 (1): MM0585 [AAM30281.1]
GT4 (25): MM0587 [AAM30283.1]; MM0648 [AAM30344.1]; MM0649 [AAM30345.1]; MM0650 [AAM30346.1]; MM0654 [AAM30350.1]; MM1126 [AAM30822.1]; MM1137 [AAM30833.1]; MM1138 [AAM30834.1]; MM1142 [AAM30838.1]; MM1143 [AAM30839.1]; MM1177 [AAM30873.1]; MM1178 [AAM30874.1]; MM1179 [AAM30875.1]; MM1182 [AAM30878.1]; MM1641 [AAM31337.1]; MM1946 [AAM31642.1]; MM2105 [AAM31801.1]; MM2106 [AAM31802.1]; MM2107 (probable fragment) [AAM31803.1]; MM2218 [AAM31914.1]; MM2222 [AAM31918.1]; MM2943 [AAM32639.1]; MM2945 [AAM32641.1]; MM3049 (fragment) [AAM32745.1]; MM3050 (fragment) [AAM32746.1]
GT35 (1): MM3109 [AAM32805.1]
GT66 (3): MM_0646 [AAM30342.1]; MM_0647 [AAM30343.1]; MM_2210 [AAM31906.1]
GTnc (2): MM0582 [AAM30278.1]; MM1636 [AAM31332.1]